Phospholipid metabolism in Streptomyces coryli

Class: Lipid metabolism. Proteins placed by automatic annotation (unreviewed entries).

Member: CDP-diacylglycerol--glycerol-3-phosphate 1-phosphatidyltransferase (EC 2.7.8.5). Genes: pgsA (G5C51_27230, A0A6G4U656)
  a CDP-1,2-diacyl-sn-glycerol + sn-glycerol 3-phosphate = a 1,2-diacyl-sn-glycero-3-phospho-(1'-sn-glycero-3'-phosphate) + CMP + H(+) [RHEA:12593]
Other members. Genes: G5C51_03210 (A0A6G4TSY3)
